A KEGG organism pathway
Organism: Acinetobacter pseudolwoffii XMC5X702 (Prokaryotes > Bacteria > other Gammaproteobacteria > Moraxellales)
Derived from the reference map by orthology, which does not show that the pathway is active here.
Only part of this genome's gene assignments is listed here.

## Reactions
  sn-Glycerol 3-phosphate => 1-Acyl-sn-glycerol 3-phosphate. sn-Glycerol 3-phosphate + Acyl-CoA <=> 1-Acyl-sn-glycerol 3-phosphate + CoA (R00851, EC 2.3.1.15). Catalysed by glycerol-3-phosphate O-acyltransferase: plsB (LDO52_01920).

The pathway described above: Glycerophospholipid metabolism - Acinetobacter pseudolwoffii XMC5X702
KEGG pathway apse00564
Class: Metabolism > Lipid metabolism
